5-methoxycarbonylmethyl-2-thiouridine-tRNA biosynthesis in Smittium culicis

Class: tRNA modification. Proteins placed by automatic annotation (unreviewed entries).

Member: tRNA carboxymethyluridine synthase (EC 2.3.1.311). Genes: AYI70_g9576 (A0A1R1XAK2), AYI70_g8890 (A0A1R1XDT8)
  uridine(34) in tRNA + acetyl-CoA + S-adenosyl-L-methionine + H2O = 5-(carboxymethyl)uridine(34) in tRNA + 5'-deoxyadenosine + L-methionine + CoA + 2 H(+) [RHEA:61020]
Other members. Genes: URM1 (AYI70_g12213, A0A1R1WYF8), AYI70_g11709 (A0A1R1X0P2), AYI69_g10647 (A0A1R1X4C5), AYI70_g10036 (A0A1R1X8I5), NCS2 (AYI69_g9598, A0A1R1XBK8), AYI69_g9542 (A0A1R1XBZ6), AYI69_g8996 (A0A1R1XFS0), AYI69_g8938 (A0A1R1XG42), AYI70_g4896 (A0A1R1XWW5), AYI70_g4610 (A0A1R1XYM5), AYI70_g4474 (A0A1R1XZ01), UBA4 (AYI70_g1729, A0A1R1XZ50), AYI69_g6063 (A0A1R1Y1Q8), AYI70_g3025 (A0A1R1Y5V4), AYI70_g2025 (A0A1R1YA57), URM1 (AYI69_g4291, A0A1R1YEU1), NCS2 (AYI69_g4026, A0A1R1YHE0), NCS6 (AYI70_g24, A0A1R1YI53), AYI69_g2363 (A0A1R1YMP8), NCS6 (AYI69_g1398, A0A1R1YQF1)
